Pathway: Alanine, aspartate and glutamate metabolism - Pollutimonas thiosulfatoxidans
KEGG pathway pus00250
Organism: Pollutimonas thiosulfatoxidans (Prokaryotes > Bacteria > Betaproteobacteria > Pollutimonas)
Derived from the reference map by orthology, which does not show that the pathway is active here.
Only part of this genome's gene assignments is listed here.
Class: Metabolism > Amino acid metabolism

Reactions:
- Succinate semialdehyde => Succinate. Succinate semialdehyde + NAD+ + H2O <=> Succinate + NADH + H+ (R00713, EC 1.2.1.16). Catalysed by succinate-semialdehyde dehydrogenase / glutarate-semialdehyde dehydrogenase: CKA81_14640.
- Succinate semialdehyde => Succinate. Succinate semialdehyde + NADP+ + H2O <=> Succinate + NADPH + H+ (R00714, EC 1.2.1.16, 1.2.1.79). Catalysed by succinate-semialdehyde dehydrogenase / glutarate-semialdehyde dehydrogenase: CKA81_14640.
- L-Glutamate <=> Ammonia + 2-Oxoglutarate. L-Glutamate + NADP+ + H2O <=> 2-Oxoglutarate + Ammonia + NADPH + H+ (R00248, EC 1.4.1.13). Catalysed by glutamate synthase (NADPH) small chain: gltD (CKA81_13620).
- L-Glutamine + 2-Oxoglutarate => L-Glutamate. 2 L-Glutamate + NADP+ <=> L-Glutamine + 2-Oxoglutarate + NADPH + H+ (R00114, EC 1.4.1.13). Catalysed by glutamate synthase (NADPH) small chain: gltD.
- L-Glutamate => L-Glutamine. ATP + L-Glutamate + Ammonia <=> ADP + Orthophosphate + L-Glutamine (R00253, EC 6.3.1.2). Catalysed by glutamine synthetase: glnA (CKA81_05475).
- L-Glutamine => Ammonia + L-Glutamate. L-Glutamine + H2O <=> L-Glutamate + Ammonia (R00256, EC 6.3.5.5). Catalysed by carbamoyl-phosphate synthase large subunit: carB (CKA81_09370).
- L-Glutamine => Carbamoyl phosphate. 2 ATP + L-Glutamine + HCO3- + H2O <=> 2 ADP + Orthophosphate + L-Glutamate + Carbamoyl phosphate (R00575, EC 6.3.5.5). Catalysed by carbamoyl-phosphate synthase large subunit: carB.
- L-Glutamine => D-Glucosamine 6-phosphate. L-Glutamine + D-Fructose 6-phosphate <=> L-Glutamate + D-Glucosamine 6-phosphate (R00768, EC 2.6.1.16). Catalysed by glutamine---fructose-6-phosphate transaminase (isomerizing): glmS (CKA81_15125).
- (S)-1-Pyrroline-5-carboxylate <=> L-Glutamate. (S)-1-Pyrroline-5-carboxylate + NAD+ + 2 H2O <=> L-Glutamate + NADH + H+ (R00707, EC 1.2.1.88). Catalysed by RHH-type transcriptional regulator, proline utilization regulon repressor / proline dehydrogenase / delta 1-pyrroline-5-carboxylate dehydrogenase: putA (CKA81_03850), putA (CKA81_16780).
- (S)-1-Pyrroline-5-carboxylate <=> L-Glutamate. (S)-1-Pyrroline-5-carboxylate + NADP+ + 2 H2O <=> L-Glutamate + NADPH + H+ (R00708, EC 1.2.1.88). Catalysed by RHH-type transcriptional regulator, proline utilization regulon repressor / proline dehydrogenase / delta 1-pyrroline-5-carboxylate dehydrogenase: putA.
- L-Alanine => Pyruvate. L-Alanine + Glyoxylate <=> Pyruvate + Glycine (R00369, EC 2.6.1.44). Catalysed by alanine-glyoxylate transaminase / serine-glyoxylate transaminase / serine-pyruvate transaminase: CKA81_01905.
- L-Asparagine => L-Aspartate. L-Asparagine + H2O <=> L-Aspartate + Ammonia (R00485, EC 3.5.1.1). Catalysed by L-asparaginase / beta-aspartyl-peptidase: CKA81_13415.
- L-Aspartate <=> L-Asparagine. ATP + L-Aspartate + L-Glutamine + H2O <=> AMP + Diphosphate + L-Asparagine + L-Glutamate (R00578, EC 6.3.5.4). Catalysed by asparagine synthase (glutamine-hydrolysing): asnB (CKA81_00510), asnB (CKA81_13280).
- L-Aspartate => N-(L-Arginino)succinate. ATP + L-Citrulline + L-Aspartate <=> AMP + Diphosphate + N-(L-Arginino)succinate (R01954, EC 6.3.4.5). Catalysed by argininosuccinate synthase: CKA81_03730.
- N-(L-Arginino)succinate => Fumarate. N-(L-Arginino)succinate <=> Fumarate + L-Arginine (R01086, EC 4.3.2.1). Catalysed by argininosuccinate lyase: argH (CKA81_06390).
